Organism: Arabidopsis thaliana
Source: PlantRegMap

Targets from ChIP-seq or literature (1):
ICE1

Regulon: SPCH targets
Transcription factor gene: AT5G53210
